Organism: Danio rerio

Receptors in cell-cell communication lists:
adgrl1a: listed by ConnectomeDB2025; inferred from the human pair; PMID 21724987, 24273166
adgrl2a: listed by ConnectomeDB2025; inferred from the human pair; PMID 24273166
adgrl3.1: listed by ConnectomeDB2025; inferred from the human pair; PMID 24273166, 32358586, 36746957

Ligand: tenm2a